Pathway: RNA degradation - Thermodesulfomicrobium sp. WS
KEGG pathway thew03018
Organism: Thermodesulfomicrobium sp. WS (Prokaryotes > Bacteria > Thermodesulfobacteriota > Thermodesulfomicrobium)
The steps and any description are KEGG's general ones. This genome's genes are matched to them by orthology.
Class: Genetic Information Processing > Folding, sorting and degradation

## Genes
eno (TDMWS_00380): enolase [K01689; EC 4.2.1.11]
pnp (TDMWS_19460): polyribonucleotide nucleotidyltransferase [K00962; EC 2.7.7.8]
rnr (TDMWS_21140): ribonuclease R [K12573; EC 3.1.13.1]
TDMWS_08610: RNA helicase [K05592; EC 5.6.2.7]
TDMWS_00690: hypothetical protein [K05592; EC 5.6.2.7]
rho (TDMWS_20850): transcription termination factor Rho [K03628]
rny (TDMWS_19820): ribonuclease Y [K18682; EC 3.1.-.-]
rnj (TDMWS_04140): ribonuclease J [K12574; EC 3.1.-.-]
pfkA (TDMWS_07620): ATP-dependent 6-phosphofructokinase [K00850; EC 2.7.1.11]
dnaK (TDMWS_02400): chaperone protein DnaK [K04043]
groL (TDMWS_05440): 60 kDa chaperonin [K04077; EC 5.6.1.7]
TDMWS_05790: HD family phosphohydrolase [K00970; EC 2.7.7.19]
pcnB (TDMWS_10220): poly(A) polymerase I [K00970; EC 2.7.7.19]
